Lysine biosynthesis - Aminobacter aminovorans
KEGG pathway aak00300
Organism: Aminobacter aminovorans (Prokaryotes > Bacteria > Alphaproteobacteria > Aminobacter)
Derived from the reference map by orthology, which does not show that the pathway is active here.
Class: Metabolism > Amino acid metabolism

Lysine biosynthesis, succinyl-DAP pathway, aspartate => lysine (module M00016, complete in this genome)
1) L-Aspartate => 4-Phospho-L-aspartate. ATP + L-Aspartate <=> ADP + 4-Phospho-L-aspartate (R00480, EC 2.7.2.4). Catalysed by aspartate kinase: AA2016_1805, AA2016_5700.
2) 4-Phospho-L-aspartate => L-Aspartate 4-semialdehyde. L-Aspartate 4-semialdehyde + Orthophosphate + NADP+ <=> 4-Phospho-L-aspartate + NADPH + H+ (R02291, EC 1.2.1.11). Catalysed by aspartate-semialdehyde dehydrogenase: AA2016_0846.
3) L-Aspartate 4-semialdehyde => (2S,4S)-4-Hydroxy-2,3,4,5-tetrahydrodipicolinate. L-Aspartate 4-semialdehyde + Pyruvate <=> (2S,4S)-4-Hydroxy-2,3,4,5-tetrahydrodipicolinate + H2O (R10147, EC 4.3.3.7). Catalysed by 4-hydroxy-tetrahydrodipicolinate synthase: AA2016_1094, AA2016_2475, AA2016_3978, AA2016_4364, AA2016_4639, AA2016_5877.
4) (2S,4S)-4-Hydroxy-2,3,4,5-tetrahydrodipicolinate => 2,3,4,5-Tetrahydrodipicolinate. 2,3,4,5-Tetrahydrodipicolinate + NAD+ + H2O <=> (2S,4S)-4-Hydroxy-2,3,4,5-tetrahydrodipicolinate + NADH + H+ (R04198, EC 1.17.1.8). Catalysed by 4-hydroxy-tetrahydrodipicolinate reductase: AA2016_0699, AA2016_3453. Alternatively: 2,3,4,5-Tetrahydrodipicolinate + NADP+ + H2O <=> (2S,4S)-4-Hydroxy-2,3,4,5-tetrahydrodipicolinate + NADPH + H+ (R04199, EC 1.17.1.8). Catalysed by 4-hydroxy-tetrahydrodipicolinate reductase: AA2016_0699, AA2016_3453.
5) 2,3,4,5-Tetrahydrodipicolinate => N-Succinyl-2-L-amino-6-oxoheptanedioate. Succinyl-CoA + 2,3,4,5-Tetrahydrodipicolinate + H2O <=> CoA + N-Succinyl-2-L-amino-6-oxoheptanedioate (R04365, EC 2.3.1.117). Catalysed by 2,3,4,5-tetrahydropyridine-2,6-dicarboxylate N-succinyltransferase: AA2016_5445, AA2016_6034.
6) N-Succinyl-2-L-amino-6-oxoheptanedioate <=> N-Succinyl-LL-2,6-diaminoheptanedioate. N-Succinyl-LL-2,6-diaminoheptanedioate + 2-Oxoglutarate <=> N-Succinyl-2-L-amino-6-oxoheptanedioate + L-Glutamate (R04475, EC 2.6.1.17). Catalysed by acetylornithine/N-succinyldiaminopimelate aminotransferase: AA2016_5308.
7) N-Succinyl-LL-2,6-diaminoheptanedioate => LL-2,6-Diaminoheptanedioate. N-Succinyl-LL-2,6-diaminoheptanedioate + H2O <=> Succinate + LL-2,6-Diaminoheptanedioate (R02734, EC 3.5.1.18). Catalysed by succinyl-diaminopimelate desuccinylase: AA2016_3059, AA2016_5451.
8) LL-2,6-Diaminoheptanedioate <=> meso-2,6-Diaminoheptanedioate (R02735, EC 5.1.1.7). Catalysed by diaminopimelate epimerase: AA2016_0953.
9) meso-2,6-Diaminoheptanedioate => L-Lysine. meso-2,6-Diaminoheptanedioate <=> L-Lysine + CO2 (R00451, EC 4.1.1.20). Catalysed by diaminopimelate decarboxylase: AA2016_1750.

Further reactions
- 2-Oxoadipate <=> L-2-Aminoadipate. L-2-Aminoadipate + 2-Oxoglutarate <=> 2-Oxoadipate + L-Glutamate (R01939, EC 2.6.1.39). Catalysed by 2-aminoadipate transaminase: AA2016_4907.
- meso-2,6-Diaminoheptanedioate => UDP-N-acetylmuramoyl-L-alanyl-gamma-D-glutamyl-meso-2,6-diaminopimelate. ATP + UDP-N-acetylmuramoyl-L-alanyl-D-glutamate + meso-2,6-Diaminoheptanedioate <=> ADP + Orthophosphate + UDP-N-acetylmuramoyl-L-alanyl-gamma-D-glutamyl-meso-2,6-diaminopimelate (R02788, EC 6.3.2.13). Catalysed by UDP-N-acetylmuramoyl-L-alanyl-D-glutamate--2,6-diaminopimelate ligase: AA2016_2803.
- UDP-N-acetylmuramoyl-L-alanyl-gamma-D-glutamyl-meso-2,6-diaminopimelate => UDP-N-acetylmuramoyl-L-alanyl-D-glutamyl-6-carboxy-L-lysyl-D-alanyl-D-alanine. ATP + UDP-N-acetylmuramoyl-L-alanyl-gamma-D-glutamyl-meso-2,6-diaminopimelate + D-Alanyl-D-alanine <=> ADP + Orthophosphate + UDP-N-acetylmuramoyl-L-alanyl-D-glutamyl-6-carboxy-L-lysyl-D-alanyl-D-alanine (R04617, EC 6.3.2.10). Catalysed by UDP-N-acetylmuramoyl-tripeptide--D-alanyl-D-alanine ligase: AA2016_1996, AA2016_2804.
- L-Homoserine <=> L-Aspartate 4-semialdehyde. L-Homoserine + NAD+ <=> L-Aspartate 4-semialdehyde + NADH + H+ (R01773, EC 1.1.1.3). Catalysed by homoserine dehydrogenase: AA2016_3392.
- L-Homoserine <=> L-Aspartate 4-semialdehyde. L-Homoserine + NADP+ <=> L-Aspartate 4-semialdehyde + NADPH + H+ (R01775, EC 1.1.1.3). Catalysed by homoserine dehydrogenase: AA2016_3392.

Modules complete in this genome
- Lysine biosynthesis, succinyl-DAP pathway, aspartate => lysine (M00016)
